A KEGG organism pathway
Organism: Halobacteroides halobius (Prokaryotes > Bacteria > Clostridia > Halobacteroides)
Genes are placed on KEGG's reference pathway by orthology. The organism may not use every step.
Only part of this genome's gene assignments is listed here.

Reaction sequence 1
1) L-Glutamyl-tRNA(Glu) => (S)-4-Amino-5-oxopentanoate. L-Glutamyl-tRNA(Glu) + NADPH + H+ <=> (S)-4-Amino-5-oxopentanoate + tRNA(Glu) + NADP+ (R04109, EC 1.2.1.70). Catalysed by glutamyl-tRNA reductase: Halha_1254.
2) (S)-4-Amino-5-oxopentanoate => 5-Aminolevulinate. 5-Aminolevulinate <=> (S)-4-Amino-5-oxopentanoate (R02272, EC 5.4.3.8). Catalysed by glutamate-1-semialdehyde 2,1-aminomutase: Halha_1259.
3) 5-Aminolevulinate => Porphobilinogen. 2 5-Aminolevulinate <=> Porphobilinogen + 2 H2O (R00036, EC 4.2.1.24). Catalysed by porphobilinogen synthase: Halha_1258.
4) Porphobilinogen => Hydroxymethylbilane. 4 Porphobilinogen + H2O <=> Hydroxymethylbilane + 4 Ammonia (R00084, EC 2.5.1.61). Catalysed by hydroxymethylbilane synthase: Halha_1256.
5) Hydroxymethylbilane => Uroporphyrinogen III. Hydroxymethylbilane <=> Uroporphyrinogen III + H2O (R03165, EC 4.2.1.75). Catalysed by uroporphyrinogen III methyltransferase / synthase: Halha_1257.
6) Uroporphyrinogen III => Precorrin 2. 2 S-Adenosyl-L-methionine + Uroporphyrinogen III <=> 2 S-Adenosyl-L-homocysteine + Precorrin 2 (R03194, EC 2.1.1.107). Catalysed by uroporphyrinogen III methyltransferase / synthase: Halha_1257.
7) Precorrin 2 => Sirohydrochlorin. Precorrin 2 + NAD+ <=> Sirohydrochlorin + NADH + H+ (R03947, EC 1.3.1.76). Catalysed by precorrin-2 dehydrogenase: Halha_1255.
8) Sirohydrochlorin => Siroheme. Siroheme + 2 H+ <=> Fe2+ + Sirohydrochlorin (R02864, EC 4.99.1.4). Catalysed by sirohydrochlorin ferrochelatase: Halha_1260.

Reaction sequence 2 (genes listed for only part of it)
1) Cob(II)yrinate a,c diamide => Adenosyl cobyrinate a,c diamide. 2 ATP + 2 Cob(II)yrinate a,c diamide + [Reduced NADPH---hemoprotein reductase] <=> 2 Triphosphate + 2 Adenosyl cobyrinate a,c diamide + [Oxidized NADPH---hemoprotein reductase] (R12184, EC 2.5.1.17). Catalysed by cob(I)alamin adenosyltransferase: Halha_1702.
2) Adenosyl cobyrinate a,c diamide => Adenosyl cobyrinate hexaamide. Adenosyl cobyrinate a,c diamide + 4 L-Glutamine + 4 ATP + 4 H2O <=> Adenosyl cobyrinate hexaamide + 4 L-Glutamate + 4 Orthophosphate + 4 ADP (R05225, EC 6.3.5.10). Catalysed by adenosylcobyric acid synthase: Halha_1705, Halha_1706.
3) Adenosyl cobyrinate hexaamide => Adenosyl cobinamide. ATP + Adenosyl cobyrinate hexaamide + (R)-1-Aminopropan-2-ol <=> ADP + Orthophosphate + Adenosyl cobinamide (R07302, EC 6.3.1.10). Catalysed by adenosylcobinamide-phosphate synthase: Halha_1704.
4) Adenosyl cobinamide => Adenosyl cobinamide phosphate. Adenosyl cobinamide + ATP <=> Adenosyl cobinamide phosphate + ADP (R05221, EC 2.7.1.156). Catalysed by adenosylcobinamide kinase / adenosylcobinamide-phosphate guanylyltransferase: Halha_1707. Alternatively: Adenosyl cobinamide + GTP <=> Adenosyl cobinamide phosphate + GDP (R06558, EC 2.7.1.156). Catalysed by adenosylcobinamide kinase / adenosylcobinamide-phosphate guanylyltransferase: Halha_1707.
  Alternative to steps 3-4: Adenosyl cobyrinate hexaamide => Adenosyl cobinamide phosphate. Adenosyl cobyrinate hexaamide + D-1-Aminopropan-2-ol O-phosphate + ATP <=> Adenosyl cobinamide phosphate + ADP + Orthophosphate (R06529, EC 6.3.1.10). Catalysed by adenosylcobinamide-phosphate synthase: Halha_1704.
5) Adenosyl cobinamide phosphate => Adenosine-GDP-cobinamide. Adenosyl cobinamide phosphate + GTP <=> Adenosine-GDP-cobinamide + Diphosphate (R05222, EC 2.7.7.62). Catalysed by adenosylcobinamide kinase / adenosylcobinamide-phosphate guanylyltransferase: Halha_1707.
6) New starting compound: Dimethylbenzimidazole => N1-(5-Phospho-alpha-D-ribosyl)-5,6-dimethylbenzimidazole. Nicotinate D-ribonucleotide + Dimethylbenzimidazole <=> Nicotinate + N1-(5-Phospho-alpha-D-ribosyl)-5,6-dimethylbenzimidazole + H+ (R04148, EC 2.4.2.21). Catalysed by nicotinate-nucleotide--dimethylbenzimidazole phosphoribosyltransferase: Halha_1709.
7) N1-(5-Phospho-alpha-D-ribosyl)-5,6-dimethylbenzimidazole => alpha-Ribazole. Reaction R04594.
8) Adenosine-GDP-cobinamide + alpha-Ribazole => Cobamide coenzyme. Cobamide coenzyme + GMP <=> Adenosine-GDP-cobinamide + alpha-Ribazole (R05223, EC 2.7.8.26). Catalysed by adenosylcobinamide-GDP ribazoletransferase: Halha_1701.

Further reactions
  Cobyrinate => Cob(II)yrinate a,c diamide. Cobyrinate + 2 L-Glutamine + 2 ATP + 2 H2O <=> Cob(II)yrinate a,c diamide + 2 L-Glutamate + 2 ADP + 2 Orthophosphate (R05815, EC 6.3.5.11). Catalysed by cobyrinic acid a,c-diamide synthase: Halha_1703.
  Hydrogenobyrinate => Hydrogenobyrinate a,c diamide. Hydrogenobyrinate + 2 L-Glutamine + 2 ATP + 2 H2O <=> Hydrogenobyrinate a,c diamide + 2 Orthophosphate + 2 L-Glutamate + 2 ADP (R05224, EC 6.3.5.9). Catalysed by cobyrinic acid a,c-diamide synthase: Halha_1703.
  Cob(I)yrinate a,c diamide => Adenosyl cobyrinate a,c diamide. Cob(I)yrinate a,c diamide + ATP <=> Adenosyl cobyrinate a,c diamide + Triphosphate (R05220, EC 2.5.1.17). Catalysed by cob(I)alamin adenosyltransferase: Halha_1702.
  Cob(I)alamin => Cobamide coenzyme. ATP + Cob(I)alamin <=> Triphosphate + Cobamide coenzyme (R01492, EC 2.5.1.17). Catalysed by cob(I)alamin adenosyltransferase: Halha_1702.
  L-Threonine => L-Threonine O-3-phosphate. L-Threonine + ATP <=> L-Threonine O-3-phosphate + ADP (R06531, EC 2.7.1.177). Catalysed by L-threonine kinase: Halha_1700.
  L-Threonine O-3-phosphate => D-1-Aminopropan-2-ol O-phosphate. L-Threonine O-3-phosphate <=> D-1-Aminopropan-2-ol O-phosphate + CO2 (R06530, EC 4.1.1.81). Catalysed by threonine-phosphate decarboxylase: Halha_1697.
  Cobinamide => Adenosyl cobinamide. ATP + Cobinamide <=> Triphosphate + Adenosyl cobinamide (R07268, EC 2.5.1.17). Catalysed by cob(I)alamin adenosyltransferase: Halha_1702.

Name of this pathway: Porphyrin metabolism - Halobacteroides halobius
KEGG pathway hhl00860
Class: Metabolism > Metabolism of cofactors and vitamins

Modules complete in this genome
  Siroheme biosynthesis, glutamyl-tRNA => siroheme (M00846)
